A KEGG organism pathway
Organism: Molothrus aeneus (bronzed cowbird) (Eukaryotes > Animals > Birds > Passeriformes)
Derived from the reference map by orthology, which does not show that the pathway is active here.
Only part of this genome's gene assignments is listed here.

Interactions and regulation (reference wiring, genes placed by orthology)
MTOR binds MLST8.
The complex of MTOR + MLST8 inhibits the complex of ULK2 + ATG13 + ATG101 by phosphorylation.
The complex of MTOR + MLST8 activates IGBP1.
IGBP1 activates PPP2CB/PPP2CA.
PPP2CB/PPP2CA inhibits the complex of ULK2 + ATG13 + ATG101 by dephosphorylation.
ULK2 activates ATG13.
ATG13 binds ATG101.
PIK3C3 activates 1-Phosphatidyl-D-myo-inositol by phosphorylation.
ATG16L1 binds ATG5.
The complex of ATG16L1 + ATG5 indirectly activates GABARAPL2/GABARAPL1.
The complex of ATG16L1 + ATG5 activates ATG3.
ATG3 activates GABARAPL2/GABARAPL1.
ATG4C/ATG4B/ATG4A activates GABARAPL2/GABARAPL1.
ATG4C/ATG4B/ATG4A inhibits the complex of GABARAPL2/GABARAPL1 + Phosphatidylethanolamine.
ATG7 activates GABARAPL2/GABARAPL1.

Genes
PIK3C3 (136569079): phosphatidylinositol 3-kinase [K00914; EC 2.7.1.137]
PPP2CB (136556265): serine/threonine-protein phosphatase 2A catalytic subunit [K04382; EC 3.1.3.16]
PPP2CA (136562909): serine/threonine-protein phosphatase 2A catalytic subunit [K04382; EC 3.1.3.16]
MTOR (136565336): serine/threonine-protein kinase mTOR [K07203; EC 2.7.11.1]
MLST8 (136563375): target of rapamycin complex subunit LST8 [K08266]
ULK2 (136564960): serine/threonine-protein kinase ULK2 [K08269; EC 2.7.11.1]
ATG13 (136557428): autophagy-related protein 13 [K08331]
PIK3R4 (136560183): phosphoinositide-3-kinase, regulatory subunit 4 [K08333; EC 2.7.11.1]
BECN1 (136567419): beclin [K08334]
ATG7 (136561823): ubiquitin-like modifier-activating enzyme ATG7 [K08337]
ATG5 (136555044): autophagy-related protein 5 [K08339]
GABARAPL2 (136561401): GABA(A) receptor-associated protein [K08341]
GABARAPL1 (136568410): GABA(A) receptor-associated protein [K08341]
ATG4C (136560171): cysteine protease ATG4 [K08342; EC 3.4.22.-]
ATG4B (136560493): cysteine protease ATG4 [K08342; EC 3.4.22.-]
ATG4A (136562426): cysteine protease ATG4 [K08342; EC 3.4.22.-]
ATG3 (136568835): ubiquitin-like-conjugating enzyme ATG3 [K08343]
IGBP1 (136562640): immunoglobulin-binding protein 1 [K17606]
ATG10 (136568918): ubiquitin-like-conjugating enzyme ATG10 [K17888]
ATG16L1 (136560729): autophagy-related protein 16-1 [K17890]
ATG2B (136558486): autophagy-related protein 2 [K17906]
ATG9B (136556416): autophagy-related protein 9 [K17907]
ATG9A (136558702): autophagy-related protein 9 [K17907]
WIPI2 (136563282): autophagy-related protein 18 [K17908]
WIPI1 (136566644): autophagy-related protein 18 [K17908]
ATG101 (136568003): autophagy-related protein 101 [K19730]

The pathway described above: Autophagy - other - Molothrus aeneus (bronzed cowbird)
KEGG pathway maen04136
Class: Cellular Processes > Transport and catabolism

Autophagy is a degradative pathway for the removal of cytoplasmic materials in eukaryotic cells, and is characterized by the formation of a double-membrane structure called the autophagosome, either in a housekeeping capacity or during stress and senescence. The process of autophagy could be divided into several stages: induction, vesicle nucleation, elongation and closure, and fusion and digestion. Most essential autophagic machineries are conserved throughout eukaryotes (see map04140 for animals and map04138 for fungi). This map is for other eukaryotes including plants and protists, where autophagy related genes (ATGs) play similar roles in the life cycle. However, autophagy has been relatively less studied in lower eukaryotes.
